Fatty acid beta-oxidation in Calidithermus roseus

Class: Lipid metabolism. Proteins placed by automatic annotation (unreviewed entries).

Member: 3-hydroxyacyl-CoA dehydrogenase (EC 1.1.1.35). Genes: fadN (Mrose_00474, A0A399F1D9)
  a (3S)-3-hydroxyacyl-CoA + NAD(+) = a 3-oxoacyl-CoA + NADH + H(+) [RHEA:22432]
